# RNA biosynthesis > RNA polymerase II-dependent transcription > transcription co-activation > TAF module shared with SAGA/TFIId complexes > component TAF6

Organism: Sorghum bicolor
Source: MapMan bin assignment (PLAZA 5.0)

Genes assigned to this bin (2):
- LOC110431610 (transcription initiation factor TFIID subunit 6-like)
- LOC8068710 (transcription initiation factor TFIID subunit 6)

Identifier: 15.3.4.1.2
Parent bin: RNA biosynthesis > RNA polymerase II-dependent transcription > transcription co-activation > TAF module shared with SAGA/TFIId complexes
